Pathway: Protein export - Bifidobacterium dentium Bd1
KEGG pathway bde03060
Organism: Bifidobacterium dentium Bd1 (Prokaryotes > Bacteria > Actinomycetota > Bifidobacterium)
The steps and any description are KEGG's general ones. This genome's genes are matched to them by orthology.
Class: Genetic Information Processing > Folding, sorting and degradation

Genes:
secY (BDP_0451): secY Protein translocase subunit secY [K03076]
secE (BDP_0350): secE Protein translocase subunit [K03073]
secG (BDP_1140): Preprotein translocase SecG subunit [K03075]
yajC (BDP_1174): Protein translocase subunit YajC [K03210]
yidC (BDP_2276): YidC Inner membrane protein (Preprotein translocase subunit YidC) [K03217]
secA (BDP_1418): Protein translocase subunit secA [K03070; EC 7.4.2.8]
ffh (BDP_0314): ffh Signal recognition particle, subunit FFH/SRP54 [K03106; EC 3.6.5.4]
ftsY (BDP_0187): FtsY signal recognition particle [K03110]
BDP_0337: lepB Signal peptidase I [K03100; EC 3.4.21.89]
lspA (BDP_1588): LspA Lipoprotein signal peptidase [K03101; EC 3.4.23.36]
